# Glyoxylate and dicarboxylate metabolism - Methylosinus sporium
KEGG pathway mspr00630
Organism: Methylosinus sporium (Prokaryotes > Bacteria > Alphaproteobacteria > Methylosinus)
Derived from the reference map by orthology, which does not show that the pathway is active here.
Only part of this genome's gene assignments is listed here.
Class: Metabolism > Carbohydrate metabolism

Glyoxylate cycle (module M00012, partly present)
(1) Acetyl-CoA + Oxaloacetate <=> Citrate. Citrate + CoA <=> Acetyl-CoA + H2O + Oxaloacetate (R00351, EC 2.3.3.1). Catalysed by citrate synthase: gltA (MSP5_000490).
(2) Citrate <=> cis-Aconitate. Citrate <=> cis-Aconitate + H2O (R01325, EC 4.2.1.3). Catalysed by aconitate hydratase A / 2-methylisocitrate dehydratase: acnA (MSP5_002654).
(3) cis-Aconitate <=> Isocitrate. Isocitrate <=> cis-Aconitate + H2O (R01900, EC 4.2.1.3). Catalysed by aconitate hydratase A / 2-methylisocitrate dehydratase: acnA.
(4) Isocitrate => Glyoxylate. Reaction R00479.
(5) Acetyl-CoA + Glyoxylate => (S)-Malate. Reaction R00472 or R00473 then R10612.
(6) (S)-Malate <=> Oxaloacetate. (S)-Malate + NAD+ <=> Oxaloacetate + NADH + H+ (R00342, EC 1.1.1.37). Catalysed by malate dehydrogenase: mdh (MSP5_001848).

Further reactions
  Glycolate + Oxygen <=> Glyoxylate + Hydrogen peroxide (R00475, EC 1.1.3.15). Catalysed by glycolate dehydrogenase FAD-binding subunit: glcE (MSP5_001516); glycolate dehydrogenase iron-sulfur subunit: glcF (MSP5_001515).
  Glycine => Ammonia. Glycine + Tetrahydrofolate + NAD+ <=> 5,10-Methylenetetrahydrofolate + Ammonia + CO2 + NADH + H+ (R01221, EC 1.4.1.27). Catalysed by glycine cleavage system P protein (glycine dehydrogenase) subunit 1: gcvPA (MSP5_003422); dihydrolipoyl dehydrogenase: lpdA (MSP5_000076), lpdA (MSP5_002921); glycine cleavage system T protein (aminomethyltransferase): gcvT (MSP5_003420); glycine cleavage system H protein: gcvH (MSP5_003421).
  Oxalate => Formate. Oxalate <=> Formate + CO2 (R00522, EC 4.1.1.2). Catalysed by oxalate decarboxylase: MSP5_001395.
  Formate <=> CO2. Formate + NAD+ <=> H+ + CO2 + NADH (R00519, EC 1.17.1.9). Catalysed by formate dehydrogenase major subunit: fdhF (MSP5_000962), fdhF (MSP5_002901).
  (S)-Malate => L-Malyl-CoA. ATP + (S)-Malate + CoA <=> ADP + Orthophosphate + L-Malyl-CoA (R01256, EC 6.2.1.9). Catalysed by malate-CoA ligase subunit alpha: sucD (MSP5_002850).
  Glycolate => Glyoxylate. Glycolate + Acceptor <=> Glyoxylate + Reduced acceptor (R00476, EC 1.1.99.14). Catalysed by glycolate dehydrogenase FAD-binding subunit: glcE; glycolate dehydrogenase iron-sulfur subunit: glcF.
  L-Glutamate => L-Glutamine. ATP + L-Glutamate + Ammonia <=> ADP + Orthophosphate + L-Glutamine (R00253, EC 6.3.1.2). Catalysed by glutamine synthetase: glnA (MSP5_002421).
  Acetate => Acetyl-CoA. ATP + Acetate + CoA <=> AMP + Diphosphate + Acetyl-CoA (R00235, EC 6.2.1.1). Catalysed by acetyl-CoA synthetase: acs (MSP5_002799).
